A KEGG organism pathway
Organism: Brevibacillus sedimenti (Prokaryotes > Bacteria > Bacilli > Brevibacillus)
Derived from the reference map by orthology, which does not show that the pathway is active here.
Only part of this genome's gene assignments is listed here.

Interactions and regulation (reference wiring, genes placed by orthology)
IRT44_00535 [iscS]/IRT44_11890 [iscS] activates IRT44_13170 [TST].
IRT44_00535 [iscS]/IRT44_11890 [iscS] activates IRT44_00875 [moeB].
IRT44_00535 [iscS]/IRT44_11890 [iscS] activates thiI.

Genes
mnmA (IRT44_15365): tRNA 2-thiouridine(34) synthase MnmA [K00566; EC 2.8.1.13]
IRT44_13170: sulfurtransferase [K01011; EC 2.8.1.1, 2.8.1.2]
thiI (IRT44_00530): tRNA 4-thiouridine(8) synthase ThiI [K03151; EC 2.8.1.4]
thiS (IRT44_15320): sulfur carrier protein [K03154]
IRT44_00870: molybdenum cofactor biosynthesis protein MoaE [K03635; EC 2.8.1.12]
moaC (IRT44_00865): cyclic pyranopterin monophosphate synthase MoaC [K03637; EC 4.6.1.17]
IRT44_10755: molybdenum cofactor biosynthesis protein MoaB [K03638; EC 2.7.7.75]
moaA (IRT44_10685): GTP 3',8-cyclase MoaA [K03639; EC 4.1.99.22]
IRT44_07430: MogA/MoaB family molybdenum cofactor biosynthesis protein [K03831; EC 2.7.7.75]
IRT44_00535: cysteine desulfurase [K04487; EC 2.8.1.7]
IRT44_11890: cysteine desulfurase [K04487; EC 2.8.1.7]
IRT44_00875: ThiF family adenylyltransferase [K21029; EC 2.7.7.80]
IRT44_11155: M67 family metallopeptidase [K21140; EC 3.13.1.6]

This pathway is Sulfur relay system - Brevibacillus sedimenti.
KEGG pathway ased04122
Class: Genetic Information Processing > Folding, sorting and degradation
